MapMan bin: Carbohydrate metabolism > ribose metabolism
Species: Triticum aestivum
Database: MapMan bin assignment (PLAZA 5.0)
Identifier: 3.8
Parent bin: Carbohydrate metabolism
Child terms with annotated genes: Carbohydrate metabolism > ribose metabolism > ribokinase (3)

Carbohydrate metabolism > ribose metabolism > ribokinase (3):
- LOC123070294 (ribokinase)
- LOC123061675 (ribokinase)
- LOC123078745 (ribokinase)
